Pathway: Pentose and glucuronate interconversions - Streptomyces rapamycinicus
KEGG pathway src00040
Organism: Streptomyces rapamycinicus (Prokaryotes > Bacteria > Actinomycetota > Streptomyces)
The steps and any description are KEGG's general ones. This genome's genes are matched to them by orthology.
Class: Metabolism > Carbohydrate metabolism

Reactions
UDP-glucose <=> UDP-glucuronate. UDP-glucose + H2O + 2 NAD+ <=> UDP-glucuronate + 2 NADH + 2 H+ (R00286, EC 1.1.1.22). Catalysed by UDPglucose 6-dehydrogenase: M271_29415, M271_44880.
Xylitol <=> D-Xylulose. Xylitol + NAD+ <=> D-Xylulose + NADH + H+ (R01896, EC 1.1.1.14). Catalysed by L-iditol 2-dehydrogenase: M271_05315, M271_30595, M271_42425, M271_42430.
D-Xylulose <=> D-Xylulose 5-phosphate. ATP + D-Xylulose <=> ADP + D-Xylulose 5-phosphate (R01639, EC 2.7.1.17). Catalysed by xylulokinase: M271_04905, M271_08640, M271_33085, M271_42330.
Pectin => Pectate. Pectin + n H2O <=> n Methanol + Pectate (R02362, EC 3.1.1.11). Catalysed by pectinesterase: M271_04895.
D-Glucose 1-phosphate => UDP-glucose. UTP + D-Glucose 1-phosphate <=> Diphosphate + UDP-glucose (R00289, EC 2.7.7.9). Catalysed by UTP--glucose-1-phosphate uridylyltransferase: M271_19935.
D-Fructuronate <=> D-Mannonate. D-Mannonate + NAD+ <=> D-Fructuronate + NADH + H+ (R02454, EC 1.1.1.57). Catalysed by fructuronate reductase: M271_05305, M271_44700.
D-Mannonate <=> 2-Dehydro-3-deoxy-D-gluconate. D-Mannonate <=> 2-Dehydro-3-deoxy-D-gluconate + H2O (R05606, EC 4.2.1.8). Catalysed by mannonate dehydratase: M271_03940, M271_05300, M271_44705.
L-Xylulose <=> L-Xylulose 1-phosphate. ATP + L-Xylulose <=> ADP + L-Xylulose 1-phosphate (R01902, EC 2.7.1.5). Catalysed by rhamnulokinase: M271_09335.
L-Xylulose <=> L-Lyxose (R01906, EC 5.3.1.-). Catalysed by L-rhamnose isomerase / sugar isomerase: M271_09320.
2-Dehydro-3-deoxy-D-xylonate => 2,5-Dioxopentanoate. 2-Dehydro-3-deoxy-D-xylonate <=> 2,5-Dioxopentanoate + H2O (R09186, EC 4.2.1.141). Catalysed by 2-dehydro-3-deoxy-D-arabinonate dehydratase: M271_45795.
2,5-Dioxopentanoate => 2-Oxoglutarate. 2,5-Dioxopentanoate + NADP+ + H2O <=> 2-Oxoglutarate + NADPH + H+ (R00264, EC 1.2.1.26). Catalysed by 2,5-dioxopentanoate dehydrogenase: M271_39215.
D-Xylose <=> D-Xylulose (R01432, EC 5.3.1.5). Catalysed by xylose isomerase: M271_04900.
Xylitol => D-Xylose. Xylitol + Oxygen <=> D-Xylose + Hydrogen peroxide (R07152, EC 1.1.3.41). Catalysed by alditol oxidase: M271_07275.
Pectate => 4-(4-Deoxy-alpha-D-gluc-4-enuronosyl)-D-galacturonate. Pectate <=> 4-(4-Deoxy-alpha-D-gluc-4-enuronosyl)-D-galacturonate + Pectate (R02361, EC 4.2.2.2). Catalysed by pectate lyase: M271_02395, M271_33250, M271_45375; pectate lyase: M271_16660.
2-Dehydro-3-deoxy-D-gluconate <=> (4S)-4,6-Dihydroxy-2,5-dioxohexanoate. 2-Dehydro-3-deoxy-D-gluconate + NAD+ <=> (4S)-4,6-Dihydroxy-2,5-dioxohexanoate + NADH + H+ (R01542, EC 1.1.1.127). Catalysed by 2-dehydro-3-deoxy-D-gluconate 5-dehydrogenase: M271_00495.
D-Ribulose 5-phosphate <=> D-Xylulose 5-phosphate (R01529, EC 5.1.3.1). Catalysed by ribulose-phosphate 3-epimerase: M271_10130.
D-Ribulose <=> D-Ribulose 5-phosphate. ATP + D-Ribulose <=> ADP + D-Ribulose 5-phosphate (R01526, EC 2.7.1.47). Catalysed by D-ribulokinase: M271_41820.
D-Ribulose 1-phosphate <=> Glycerone phosphate + Glycolaldehyde (R12696, EC 4.1.2.17). Catalysed by L-fuculose-phosphate aldolase: M271_37015.
L-Ribulose 5-phosphate <=> L-Xylulose 5-phosphate (R03244, EC 5.1.3.22). Catalysed by L-ribulose-5-phosphate 3-epimerase: M271_39305.
Ribitol <=> D-Ribulose. Ribitol + NAD+ <=> D-Ribulose + NADH + H+ (R01895, EC 1.1.1.56). Catalysed by ribitol 2-dehydrogenase: M271_42355.
D-Arabitol <=> D-Xylulose. D-Arabitol + NADP+ <=> D-Xylulose + NADPH + H+ (R07143, EC 1.1.1.287). Catalysed by D-arabinitol dehydrogenase (NADP+): M271_42350.
D-Arabitol <=> D-Ribulose. D-Arabitol + NADP+ <=> D-Ribulose + NADPH + H+ (R07144, EC 1.1.1.287). Catalysed by D-arabinitol dehydrogenase (NADP+): M271_42350.
